L-homocysteine biosynthesis in Kibdelosporangium aridum

Class: Amino-acid biosynthesis. Proteins placed by automatic annotation (unreviewed entries).

Sub-pathway: L-homocysteine from S-adenosyl-L-homocysteine
Step 1 of 1: adenosylhomocysteinase (EC 3.13.2.1). Genes: ahcY (SAMN05661093_02245, A0A1W2CK98), ahcY (SAMN05661093_04340, A0A1Y5XNU2)
  S-adenosyl-L-homocysteine + H2O = L-homocysteine + adenosine [RHEA:21708]
